Organism: Corchorus capsularis. Proteins placed by automatic annotation (unreviewed entries).

Sub-pathway: acetoacetate from (S)-3-hydroxy-3-methylglutaryl-CoA
Step 1 of 1: hydroxymethylglutaryl-CoA lyase (EC 4.1.3.4). Genes: CCACVL1_27698 (A0A1R3G977), CCACVL1_02050 (A0A1R3KDH7)
  (3S)-3-hydroxy-3-methylglutaryl-CoA = acetoacetate + acetyl-CoA [RHEA:24404]

Pathway: (S)-3-hydroxy-3-methylglutaryl-CoA degradation (metabolic intermediate metabolism) in Corchorus capsularis.
